Organism: Caballeronia concitans. Proteins placed by automatic annotation (unreviewed entries).

Sub-pathway: phosphatidylglycerol from CDP-diacylglycerol
Step 2 of 2: phosphatidylglycerophosphatase (EC 3.1.3.27). Genes: AWB72_04011 (A0A658R135)
  a 1,2-diacyl-sn-glycero-3-phospho-(1'-sn-glycero-3'-phosphate) + H2O = a 1,2-diacyl-sn-glycero-3-phospho-(1'-sn-glycerol) + phosphate [RHEA:33751]

Pathway: phosphatidylglycerol biosynthesis (phospholipid metabolism) in Caballeronia concitans.
